Ubiquinone biosynthesis in Veronia nyctiphanis

Class: Cofactor biosynthesis. Proteins placed by automatic annotation (unreviewed entries).

Member: chorismate lyase (EC 4.1.3.40). Genes: ubiC (CS022_12150, A0A4Q0YPU3)
  chorismate = 4-hydroxybenzoate + pyruvate [RHEA:16505]
Member: 4-hydroxybenzoate polyprenyltransferase (EC 2.5.1.39). Genes: ubiA (CS022_12155, A0A4Q0YR12)
  all-trans-octaprenyl diphosphate + 4-hydroxybenzoate = 4-hydroxy-3-(all-trans-octaprenyl)benzoate + diphosphate [RHEA:27782]
Member: 2-methoxy-6-polyprenyl-1,4-benzoquinol methylase (EC 2.1.1.201); demethylmenaquinone methyltransferase (EC 2.1.1.163). Genes: ubiE (CS022_14255, A0A4Q0YTV9)
  a 2-methoxy-6-(all-trans-polyprenyl)benzene-1,4-diol + S-adenosyl-L-methionine = a 5-methoxy-2-methyl-3-(all-trans-polyprenyl)benzene-1,4-diol + S-adenosyl-L-homocysteine + H(+) [RHEA:28286]
  a 2-demethylmenaquinol + S-adenosyl-L-methionine = a menaquinol + S-adenosyl-L-homocysteine + H(+) [RHEA:42640]
Other members. Genes: ubiJ (CS022_14260, A0A4Q0YNR3), ubiK (CS022_11825, A0A4Q0YPS9), ubiF (CS022_11215, A0A4Q0YPT5), ubiB (CS022_14265, A0A4Q0YUC0)
